Path2Models BMID000000140573: Styrene degradation
Organism: Coccidioides posadasii (strain C735)
6 reactions and 10 genes.
The model assigns no subsystems; reactions are grouped by the KEGG pathway of their KEGG reaction, so a group may be only a fragment of its pathway. Arrows are two-way because the pipeline did not curate directions.

reaction | equation | compartment | EC | gene rule | PMID
MNXR3379_i: 4-Maleylacetoacetate cis-trans-isomerase | 4-maleylacetoacetate <-> 4-fumarylacetoacetate(2-) | intracellular | 5.2.1.2 | CPC735_050970 | -
MNXR2339_i: 4-fumarylacetoacetate fumarylhydrolase | H2O + 4-fumarylacetoacetate(2-) <-> H(+) + acetoacetate + fumarate(2-) | intracellular | 3.7.1.2 | CPC735_050980 | -
MNXR2959_i: Homogentisate:oxygen 1,2-oxidoreductase (decyclizing) | H(+) + 4-maleylacetoacetate <-> homogentisate + dioxygen | intracellular | 1.13.11.5 | CPC735_050990 | -
MNXR16142_i: R05487 | H2O + (2-hydroxyphenyl)acetate + NAD(+) <-> H(+) + NADH(2-) + dioxygen + phenylacetate | intracellular | 1.14.13.- | CPC735_033760 | -
MNXR652_i: Phenylacetaldehyde:NAD+ oxidoreductase | H2O + phenylacetaldehyde + NAD(+) <-> 2 H(+) + NADH(2-) + phenylacetate | intracellular | 1.2.1.39, 1.2.1.5 | CPC735_056920 or CPC735_063850 | -
MNXR706_i: 2-phenylacetamide amidohydrolase | H(+) + H2O + 2-phenylacetamide <-> H(+) + NH4(+) + phenylacetate | intracellular | 3.5.1.4 | CPC735_001250 or CPC735_023420 or CPC735_046390 or CPC735_052230 | -